A KEGG organism pathway
Organism: Streptomyces albidicamelliae (Prokaryotes > Bacteria > Actinomycetota > Streptomyces)
Genes are placed on KEGG's reference pathway by orthology. The organism may not use every step.
Only part of this genome's gene assignments is listed here.

Reaction sequence 1:
Step 1: UMP <=> UDP. ATP + UMP <=> ADP + UDP (R00158, EC 2.7.4.22). Catalysed by uridylate kinase: pyrH (N8I86_27215).
Step 2: UDP <=> UTP. ATP + UDP <=> ADP + UTP (R00156, EC 2.7.4.6). Catalysed by nucleoside-diphosphate kinase: ndk (N8I86_14365).
Step 3: UTP => CTP. ATP + UTP + Ammonia <=> ADP + Orthophosphate + CTP (R00571, EC 6.3.4.2). Catalysed by CTP synthase: N8I86_09870. Alternatively: ATP + UTP + L-Glutamine + H2O <=> ADP + Orthophosphate + CTP + L-Glutamate (R00573, EC 6.3.4.2). Catalysed by CTP synthase: N8I86_09870.
Step 4: CTP <=> CDP. ATP + CDP <=> ADP + CTP (R00570, EC 2.7.4.6). Catalysed by nucleoside-diphosphate kinase: ndk.

Reaction sequence 2 (genes listed for only part of it):
Step 1: UDP => dUDP. Reaction R02018.
Step 2: dUDP <=> dUTP. ATP + dUDP <=> ADP + dUTP (R02331, EC 2.7.4.6). Catalysed by nucleoside-diphosphate kinase: ndk.
Step 3: dUTP => dUMP. dUTP + H2O <=> dUMP + Diphosphate (R02100, EC 3.6.1.23). Catalysed by dUTP diphosphatase: dut (N8I86_28330).
Step 4: dUMP => dTMP. 5,10-Methylenetetrahydrofolate + dUMP + NADPH + H+ <=> Tetrahydrofolate + dTMP + NADP+ (R06613, EC 2.1.1.148). Catalysed by thymidylate synthase (FAD): thyX (N8I86_27700).
Step 5: dTMP => dTDP. Reaction R02094.
Step 6: dTDP <=> dTTP. ATP + dTDP <=> ADP + dTTP (R02093, EC 2.7.4.6). Catalysed by nucleoside-diphosphate kinase: ndk.

Further reactions:
- 5,6-Dihydrouracil <=> 3-Ureidopropionate. 5,6-Dihydrouracil + H2O <=> 3-Ureidopropionate (R02269, EC 3.5.2.2). Catalysed by dihydropyrimidinase: hydA (N8I86_29945).
- (R)-5,6-Dihydrothymine <=> (R)-3-Ureidoisobutyrate. (R)-5,6-Dihydrothymine + H2O <=> (R)-3-Ureidoisobutyrate (R03055, EC 3.5.2.2). Catalysed by dihydropyrimidinase: hydA.
- L-Glutamine => Carbamoyl phosphate. 2 ATP + L-Glutamine + HCO3- + H2O <=> 2 ADP + Orthophosphate + L-Glutamate + Carbamoyl phosphate (R00575, EC 6.3.5.5). Catalysed by carbamoyl-phosphate synthase large subunit: carB (N8I86_08220); carbamoyl-phosphate synthase small subunit: carA (N8I86_08225).
- N-Carbamoyl-L-aspartate <=> (S)-Dihydroorotate. (S)-Dihydroorotate + H2O <=> N-Carbamoyl-L-aspartate (R01993, EC 3.5.2.3). Catalysed by dihydroorotase: N8I86_08235.
- Orotate + 5-Phospho-alpha-D-ribose 1-diphosphate <=> Orotidine 5'-phosphate. Orotidine 5'-phosphate + Diphosphate <=> Orotate + 5-Phospho-alpha-D-ribose 1-diphosphate (R01870, EC 2.4.2.10). Catalysed by orotate phosphoribosyltransferase: pyrE (N8I86_20560).
- Orotidine 5'-phosphate => UMP. Orotidine 5'-phosphate <=> UMP + CO2 (R00965, EC 4.1.1.23). Catalysed by orotidine-5'-phosphate decarboxylase: pyrF (N8I86_08210).
- 3-Oxopropanoate => 3-Hydroxypropanoate. 3-Hydroxypropanoate + NADP+ <=> 3-Oxopropanoate + NADPH + H+ (R09289, EC 1.1.1.-). Catalysed by 3-hydroxypropanoate dehydrogenase: N8I86_24430.
- Uracil => UMP. UMP + Diphosphate <=> Uracil + 5-Phospho-alpha-D-ribose 1-diphosphate (R00966, EC 2.4.2.9). Catalysed by uracil phosphoribosyltransferase: upp (N8I86_19100); pyrimidine operon attenuation protein / uracil phosphoribosyltransferase: pyrR (N8I86_08245).
- Uridine => UMP. ATP + Uridine <=> ADP + UMP (R00964, EC 2.7.1.48). Catalysed by uridine kinase: N8I86_37840.
- Uridine => UMP. UTP + Uridine <=> UDP + UMP (R00967). Catalysed by uridine kinase: N8I86_37840.
- Uridine => UMP. GTP + Uridine <=> GDP + UMP (R00968, EC 2.7.1.48). Catalysed by uridine kinase: N8I86_37840.
- Uridine => UMP. ITP + Uridine <=> IDP + UMP (R00970). Catalysed by uridine kinase: N8I86_37840.
- Uridine => UMP. dGTP + Uridine <=> dGDP + UMP (R01880). Catalysed by uridine kinase: N8I86_37840.
- Uridine => UMP. dTTP + Uridine <=> dTDP + UMP (R02097). Catalysed by uridine kinase: N8I86_37840.
- Uridine => UMP. dCTP + Uridine <=> dCDP + UMP (R02327). Catalysed by uridine kinase: N8I86_37840.
- Uridine => UMP. dUTP + Uridine <=> dUDP + UMP (R02332). Catalysed by uridine kinase: N8I86_37840.
- Deoxyuridine <=> Uracil. Deoxyuridine + Orthophosphate <=> Uracil + 2-Deoxy-D-ribose 1-phosphate (R02484, EC 2.4.2.4). Catalysed by thymidine phosphorylase: N8I86_23700.
- Thymidine <=> Thymine + 2-Deoxy-D-ribose 1-phosphate. Thymidine + Orthophosphate <=> Thymine + 2-Deoxy-D-ribose 1-phosphate (R01570, EC 2.4.2.4). Catalysed by thymidine phosphorylase: N8I86_23700.
- Cytidine => CMP. ATP + Cytidine <=> ADP + CMP (R00513, EC 2.7.1.48). Catalysed by uridine kinase: N8I86_37840.
- Cytidine => CMP. UTP + Cytidine <=> UDP + CMP (R00516). Catalysed by uridine kinase: N8I86_37840.
- CMP <=> CDP. ATP + CMP <=> ADP + CDP (R00512, EC 2.7.4.25). Catalysed by CMP/dCMP kinase: cmk (N8I86_09795).
- dCDP <=> dCTP. ATP + dCDP <=> ADP + dCTP (R02326, EC 2.7.4.6). Catalysed by nucleoside-diphosphate kinase: ndk.
- dCMP <=> dCDP. ATP + dCMP <=> ADP + dCDP (R01665, EC 2.7.4.25). Catalysed by CMP/dCMP kinase: cmk.
- 2'-Deoxy-5-hydroxymethylcytidine-5'-diphosphate => 2'-Deoxy-5-hydroxymethylcytidine-5'-triphosphate. 2'-Deoxy-5-hydroxymethylcytidine-5'-diphosphate + ATP <=> 2'-Deoxy-5-hydroxymethylcytidine-5'-triphosphate + ADP (R00139, EC 2.7.4.6). Catalysed by nucleoside-diphosphate kinase: ndk.
- dCTP => dUTP. dCTP + H2O <=> dUTP + Ammonia (R02325, EC 3.5.4.13). Catalysed by dCTP deaminase: dcd (N8I86_20410).
- Cytidine => CMP. GTP + Cytidine <=> GDP + CMP (R00517, EC 2.7.1.48). Catalysed by uridine kinase: N8I86_37840.
- Cytidine => CMP. dATP + Cytidine <=> dADP + CMP (R01548). Catalysed by uridine kinase: N8I86_37840.
- Cytidine => CMP. dGTP + Cytidine <=> dGDP + CMP (R02091). Catalysed by uridine kinase: N8I86_37840.
- Cytidine => CMP. dCTP + Cytidine <=> dCDP + CMP (R02371). Catalysed by uridine kinase: N8I86_37840.
- Cytidine => CMP. dUTP + Cytidine <=> dUDP + CMP (R02372). Catalysed by uridine kinase: N8I86_37840.

The pathway described above: Pyrimidine metabolism - Streptomyces albidicamelliae
KEGG pathway sabd00240
Class: Metabolism > Nucleotide metabolism

Modules complete in this genome:
- Pyrimidine ribonucleotide biosynthesis, UMP => UDP/UTP,CDP/CTP (M00052)
